# Glycosphingolipid biosynthesis - lacto and neolacto series - Myxocyprinus asiaticus (Chinese sucker)
KEGG pathway masi00601
Organism: Myxocyprinus asiaticus (Chinese sucker) (Eukaryotes > Animals > Fishes > Cypriniformes)
Projected from a reference pathway through KEGG orthologs, so not all of it need apply to this organism.
Class: Metabolism > Glycan biosynthesis and metabolism

Glycosphingolipid biosynthesis, lacto-series, LacCer => Lc4Cer (module M00070, complete in this genome):
1. Lactosylceramide => Lc3Cer. UDP-N-acetyl-D-glucosamine + Lactosylceramide <=> UDP + Lc3Cer (R05971, EC 2.4.1.206). Catalysed by beta-1,3-N-acetylglucosaminyltransferase 5: b3gnt5a (127425833), 127428068, b3gnt5b (127440578), 127442207.
2. Lc3Cer => Lc4Cer. UDP-D-galactose + Lc3Cer <=> UDP + Lc4Cer (R06006, EC 2.4.1.86). Catalysed by beta-1,3-galactosyltransferase 1: 127446481, 127447647, 127448422, b3galt1a (127448939); beta-1,3-galactosyltransferase 2: 127410301, 127417950, b3galt2 (127438271), 127438633, 127438757, 127439063, 127439619, 127441631, 127442655.

Further reactions:
- Lc3Cer => Paragloboside. UDP-D-galactose + Lc3Cer <=> UDP + Paragloboside (R05977, EC 2.4.1.275, 2.4.1.-). Catalysed by beta-1,4-galactosyltransferase 1: b4galt1l (127412632), 127417611, 127443998, b4galt1 (127445014); beta-1,4-galactosyltransferase 2: b4galt2 (127441599), 127442145; beta-1,4-galactosyltransferase 3: 127419072, 127420435, 127453482, si:dkey-199f5.8 (127454626); beta-1,4-galactosyltransferase 4: 127426252, 127435954.
- Lc4Cer => 3'-isoLM1. CMP-N-acetylneuraminate + Lc4Cer <=> CMP + 3'-isoLM1 (R06153, EC 2.4.3.6). Catalysed by N-acetyllactosaminide alpha-2,3-sialyltransferase (sialyltransferase 6): 127441404, 127442441, 127445909, st3gal3a (127448682); beta-galactoside alpha-2,3-sialyltransferase (sialyltransferase 4C): st3gal4 (127455880).
- Paragloboside => nLc5Cer. UDP-N-acetyl-D-glucosamine + Paragloboside <=> UDP + nLc5Cer (R05975, EC 2.4.1.149). Catalysed by N-acetyllactosaminide beta-1,3-N-acetylglucosaminyltransferase: b3gnt2b (127411065), si:dkey-160o24.3 (127412700), 127418035, 127428910, 127431006, b3gnt2a (127444253), 127455599; beta-1,3-N-acetylglucosaminyltransferase 3: 127414726, 127423798, 127423799.
- nLc5Cer => nLc6Cer. UDP-D-galactose + nLc5Cer <=> UDP + nLc6Cer (R06033, EC 2.4.1.-). Catalysed by beta-1,4-galactosyltransferase 1: b4galt1l, 127417611, 127443998, b4galt1; beta-1,4-galactosyltransferase 3: 127419072, 127420435, 127453482, si:dkey-199f5.8; beta-1,4-galactosyltransferase 4: 127426252, 127435954.
- nLc6Cer => nLc7Cer. UDP-N-acetyl-D-glucosamine + nLc6Cer <=> UDP + nLc7Cer (R05974, EC 2.4.1.149). Catalysed by N-acetyllactosaminide beta-1,3-N-acetylglucosaminyltransferase: b3gnt2b, si:dkey-160o24.3, 127418035, 127428910, 127431006, b3gnt2a, 127455599; beta-1,3-N-acetylglucosaminyltransferase 3: 127414726, 127423798, 127423799.
- VI2Fuc-nLc6 => (Gal)3 (Glc)1 (GlcNAc)2 (LFuc)2 (Cer)1. GDP-L-fucose + VI2Fuc-nLc6 <=> GDP + G00081 (R06076, EC 2.4.1.152). Catalysed by 4-galactosyl-N-acetylglucosaminide 3-alpha-L-fucosyltransferase: 127410320, 127411026, 127415354, 127415856, 127423745, 127451725, 127452256, 127455443; galactoside alpha-1,3-fucosyltransferase 4: 127422281.
- (Gal)3 (Glc)1 (GlcNAc)2 (LFuc)2 (Cer)1 => Trifucosyl Lewis y. GDP-L-fucose + G00081 <=> GDP + Trifucosyl Lewis y (R06227, EC 2.4.1.152, 2.4.1.-). Catalysed by 4-galactosyl-N-acetylglucosaminide 3-alpha-L-fucosyltransferase: 127410320, 127411026, 127415354, 127415856, 127423745, 127451725, 127452256, 127455443; galactoside alpha-1,3-fucosyltransferase 4: 127422281.
- nLc6Cer => V3Fuc-nLc6Cer. GDP-L-fucose + nLc6Cer <=> GDP + V3Fuc-nLc6Cer (R06038, EC 2.4.1.152, 2.4.1.-). Catalysed by 4-galactosyl-N-acetylglucosaminide 3-alpha-L-fucosyltransferase: 127410320, 127411026, 127415354, 127415856, 127423745, 127451725, 127452256, 127455443; galactoside alpha-1,3-fucosyltransferase 4: 127422281.
- V3Fuc-nLc6Cer => V3Fuc,III3Fuc-nLc6Cer. GDP-L-fucose + V3Fuc-nLc6Cer <=> GDP + V3Fuc,III3Fuc-nLc6Cer (R06221, EC 2.4.1.152, 2.4.1.-). Catalysed by 4-galactosyl-N-acetylglucosaminide 3-alpha-L-fucosyltransferase: 127410320, 127411026, 127415354, 127415856, 127423745, 127451725, 127452256, 127455443; galactoside alpha-1,3-fucosyltransferase 4: 127422281.
- nLc6Cer => III3Fuc-nLc6Cer. GDP-L-fucose + nLc6Cer <=> GDP + III3Fuc-nLc6Cer (R06230, EC 2.4.1.152, 2.4.1.-). Catalysed by 4-galactosyl-N-acetylglucosaminide 3-alpha-L-fucosyltransferase: 127410320, 127411026, 127415354, 127415856, 127423745, 127451725, 127452256, 127455443; galactoside alpha-1,3-fucosyltransferase 4: 127422281.
- IV2Fuc-nLc4Cer => III3,IV2Fuc-nLc4Cer. GDP-L-fucose + IV2Fuc-nLc4Cer <=> GDP + III3,IV2Fuc-nLc4Cer (R06095, EC 2.4.1.152, 2.4.1.-). Catalysed by 4-galactosyl-N-acetylglucosaminide 3-alpha-L-fucosyltransferase: 127410320, 127411026, 127415354, 127415856, 127423745, 127451725, 127452256, 127455443; galactoside alpha-1,3-fucosyltransferase 4: 127422281.
- Paragloboside => III3Fuc-nLc4Cer. GDP-L-fucose + Paragloboside <=> GDP + III3Fuc-nLc4Cer (R06025, EC 2.4.1.152, 2.4.1.-). Catalysed by 4-galactosyl-N-acetylglucosaminide 3-alpha-L-fucosyltransferase: 127410320, 127411026, 127415354, 127415856, 127423745, 127451725, 127452256, 127455443; galactoside alpha-1,3-fucosyltransferase 4: 127422281.
- Sialyl-3-paragloboside => 3',8'-LD1. CMP-N-acetylneuraminate + Sialyl-3-paragloboside <=> CMP + 3',8'-LD1 (R06032, EC 2.4.3.8). Catalysed by alpha-N-acetylneuraminate alpha-2,8-sialyltransferase (sialyltransferase 8A): 127435346, 127436847.
- Sialyl-3-paragloboside => IV3NeuAc,III3Fuc-nLc4Cer. GDP-L-fucose + Sialyl-3-paragloboside <=> GDP + IV3NeuAc,III3Fuc-nLc4Cer (R06075, EC 2.4.1.-). Catalysed by galactoside alpha-1,3-fucosyltransferase 4: 127422281.
- nLc8Cer => (Gal)4 (Glc)1 (GlcNAc)3 (LFuc)1 (Cer)1. GDP-L-fucose + nLc8Cer <=> GDP + G00084 (R06039, EC 2.4.1.152, 2.4.1.-). Catalysed by 4-galactosyl-N-acetylglucosaminide 3-alpha-L-fucosyltransferase: 127410320, 127411026, 127415354, 127415856, 127423745, 127451725, 127452256, 127455443; galactoside alpha-1,3-fucosyltransferase 4: 127422281.
- (Gal)4 (Glc)1 (GlcNAc)3 (LFuc)1 (Cer)1 => (Gal)4 (Glc)1 (GlcNAc)3 (LFuc)2 (Cer)1. GDP-L-fucose + G00084 <=> GDP + G00085 (R06222, EC 2.4.1.152, 2.4.1.-). Catalysed by 4-galactosyl-N-acetylglucosaminide 3-alpha-L-fucosyltransferase: 127410320, 127411026, 127415354, 127415856, 127423745, 127451725, 127452256, 127455443; galactoside alpha-1,3-fucosyltransferase 4: 127422281.
- (Gal)4 (Glc)1 (GlcNAc)3 (LFuc)2 (Cer)1 => (Gal)4 (Glc)1 (GlcNAc)3 (LFuc)3 (Cer)1. GDP-L-fucose + G00085 <=> GDP + G00086 (R06224, EC 2.4.1.152, 2.4.1.-). Catalysed by 4-galactosyl-N-acetylglucosaminide 3-alpha-L-fucosyltransferase: 127410320, 127411026, 127415354, 127415856, 127423745, 127451725, 127452256, 127455443; galactoside alpha-1,3-fucosyltransferase 4: 127422281.

Modules complete in this genome:
- Glycosphingolipid biosynthesis, lacto-series, LacCer => Lc4Cer (M00070)
- Glycosphingolipid biosynthesis, neolacto-series, LacCer => nLc4Cer (M00071)
